L-glutamate biosynthesis I

Organism: Shewanella oneidensis MR-1
Source: SONE211586Cyc 22.5 (computationally predicted pathway/genome database)

Reaction steps:
1. H+ + L-glutamine + 2-oxoglutarate + NADPH => 2 L-glutamate + NADP+ (EC 1.4.1.13; GLUTAMATESYN-RXN)
   enzyme: NADPH-dependent glutamate synthase small subunit GltD, encoded by gltD (SO_1324); located in cytosol
   enzyme: NADPH-dependent glutamate synthase large subunit GltB, encoded by gltB (SO_1325); located in cytosol

Genes (2): gltD, gltB

Identifier: GLUTSYN-PWY
Pathway class: L-glutamate Biosynthesis
Part of: ammonia assimilation cycle III
Linked pathways: L-glutamine -> L-glutamine biosynthesis I
Evidence: computational
